Organism: Neomoorella glycerini. Proteins placed by automatic annotation (unreviewed entries).

Member: molybdopterin molybdotransferase (EC 2.10.1.1). Genes: moeA_1 (MGLY_02440, A0A6I5ZM16), moeA_2 (MGLY_07340, A0A6I5ZNC5), moeA_3 (MGLY_07350, A0A6I5ZNF7), MGLY_24080 (A0A6I5ZSM4)
  adenylyl-molybdopterin + molybdate = Mo-molybdopterin + AMP + H(+) [RHEA:35047]
Member: GTP 3',8-cyclase (EC 4.1.99.22). Genes: moaA (MGLY_07330, A0A6I5ZPD8)
  GTP + AH2 + S-adenosyl-L-methionine = (8S)-3',8-cyclo-7,8-dihydroguanosine 5'-triphosphate + 5'-deoxyadenosine + L-methionine + A + H(+) [RHEA:49576]
Member: cyclic pyranopterin monophosphate synthase (EC 4.6.1.17). Genes: moaC (MGLY_07320, A0A6I5ZNB6)
  (8S)-3',8-cyclo-7,8-dihydroguanosine 5'-triphosphate = cyclic pyranopterin phosphate + diphosphate [RHEA:49580]
Other members. Genes: mog (MGLY_07300, A0A6I5ZNN9)

Pathway: molybdopterin biosynthesis (cofactor biosynthesis) in Neomoorella glycerini.
